Organism: Nitrolancea hollandica Lb. Proteins placed by automatic annotation (unreviewed entries).

Sub-pathway: L-alpha-aminoadipate from 2-oxoglutarate
Step 1 of 5: homocitrate synthase (EC 2.3.3.14). Genes: lys (NITHO_2710011, I4EGH6)
  acetyl-CoA + 2-oxoglutarate + H2O = (2R)-homocitrate + CoA + H(+) [RHEA:12929]

Sub-pathway: L-lysine from L-alpha-aminoadipate (Thermus route)
Step 2 of 5: [amino-group carrier protein]-L-2-aminoadipate 6-kinase (EC 2.7.2.17). Genes: argB (NITHO_3230002, I4EHR7)
  [amino-group carrier protein]-C-terminal-N-(1,4-dicarboxybutan-1-yl)-L-glutamine + ATP = [amino-group carrier protein]-C-terminal-N-(1-carboxy-5-phosphooxy-5-oxopentan-1-yl)-L-glutamine + ADP [RHEA:41944]

Not placed at a step:
Other members. Genes: argC (NITHO_3230003, I4EHR8), lysK (NITHO_3240002, I4EHS0)

Pathway: L-lysine biosynthesis via AAA pathway (amino-acid biosynthesis) in Nitrolancea hollandica Lb.
